Alpha-ribazole biosynthesis in Suicoccus acidiformans

Class: Nucleoside biosynthesis. Proteins placed by automatic annotation (unreviewed entries).

Sub-pathway: alpha-ribazole from 5,6-dimethylbenzimidazole
Step 1 of 2: nicotinate-nucleotide--dimethylbenzimidazole phosphoribosyltransferase (EC 2.4.2.21). Genes: cobT (CL176_09025, A0A347WNV6)
  5,6-dimethylbenzimidazole + nicotinate beta-D-ribonucleotide = alpha-ribazole 5'-phosphate + nicotinate + H(+) [RHEA:11196]
